Protein lipoylation via endogenous pathway in Salix dunnii

Class: Protein modification. Proteins placed by automatic annotation (unreviewed entries).

Sub-pathway: protein N(6)-(lipoyl)lysine from octanoyl-[acyl-carrier-protein]
Step 2 of 2: lipoyl synthase (EC 2.8.1.8). Genes: LIP1P (SADUNF_Sadunf19G0103900, A0A835MCW3), LIP1P (SADUNF_Sadunf13G0110400, A0A835MLC1), LIP1 (SADUNF_Sadunf05G0059600, A0A835MYS4), LIP1 (SADUNF_Sadunf07G0070600, A0A835N2C1)
  [[Fe-S] cluster scaffold protein carrying a second [4Fe-4S](2+) cluster] + N(6)-octanoyl-L-lysyl-[protein] + 2 oxidized [2Fe-2S]-[ferredoxin] + 2 S-adenosyl-L-methionine + 4 H(+) = [[Fe-S] cluster scaffold protein] + N(6)-[(R)-dihydrolipoyl]-L-lysyl-[protein] + 4 Fe(3+) + 2 hydrogen sulfide + 2 5'-deoxyadenosine + 2 L-methionine + 2 reduced [2Fe-2S]-[ferredoxin] [RHEA:16585]

Not placed at a step:
Other members. Genes: SADUNF_Sadunf02G0111200 (A0A835N7J6), SADUNF_Sadunf01G0011000 (A0A835N9B6)
